Fatty acid biosynthesis in unclassified Clostridiales 5 (metagenomic species pangenome msp_0566)
Subsystem of Gut microbiome atlas model msp_0566, a genome-scale metabolic model of unclassified Clostridiales 5 (metagenomic species pangenome msp_0566). It holds 17 reactions.
The model file names no subsystems; reactions are grouped by the subsystem or pathway that their identifiers have in BiGG, VMH, KEGG or MetaCyc, so a group may be only a fragment of its pathway.

1. Acetyl-CoA:carbon-dioxide ligase (ADP-forming) (rxn00533), EC 6.4.1.2
   ATP + Acetyl-CoA + H2CO3 <=> ADP + Phosphate + H+ + Malonyl-CoA  (cytosol)

2. (3R)-3-Hydroxypalmitoyl-[acyl-carrier-protein]:NADP+ oxidoreductase (rxn05336), EC 1.1.1.100, 2.3.1.85, 2.3.1.86
   NADPH + H+ + 3-oxohexadecanoyl-acp => NADP + R-3-hydroxypalmitoyl-acyl-carrierprotein-  (cytosol)

3. (3R)-3-Hydroxyhexanoyl-[acyl-carrier-protein]:NADP+ oxidoreductase (rxn05337), EC 1.1.1.100, 2.3.1.85, 2.3.1.86
   NADPH + H+ + 3-Oxohexanoyl-[acp] => NADP + D-3-Hydroxyhexanoyl-[acp]  (cytosol)

4. (3R)-3-Hydroxydecanoyl-[acyl-carrier-protein]:NADP+ oxidoreductase (rxn05338), EC 1.1.1.100, 2.3.1.85, 2.3.1.86
   NADPH + H+ + 3-oxodecanoyl-acp => NADP + (R)-3-Hydroxydecanoyl-[acyl-carrier protein]  (cytosol)

5. (3R)-3-Hydroxybutanoyl-[acyl-carrier protein]:NADP+ oxidoreductase (rxn05339), EC 1.1.1.100, 2.3.1.85, 2.3.1.86
   NADP + (R)-3-Hydroxybutanoyl-[acyl-carrier protein] <=> NADPH + H+ + Acetoacetyl-ACP  (cytosol)

6. (3R)-3-Hydroxydodecanoyl-[acyl-carrier-protein]:NADP+ oxidoreductase (rxn05340), EC 1.1.1.100, 2.3.1.85, 2.3.1.86
   NADPH + H+ + 3-oxododecanoyl-acp => NADP + D-3-Hydroxydodecanoyl-[acp]  (cytosol)

7. (3R)-3-Hydroxyoctanoyl-[acyl-carrier-protein]:NADP+ oxidoreductase (rxn05341), EC 1.1.1.100, 2.3.1.85, 2.3.1.86
   NADPH + H+ + 3-oxooctanoyl-acp => NADP + (R)-3-Hydroxyoctanoyl-[acyl-carrier protein]  (cytosol)

8. (3R)-3-Hydroxytetradecanoyl-[acyl-carrier-protein]:NADP+ (rxn05342), EC 1.1.1.100, 2.3.1.85, 2.3.1.86
   NADPH + H+ + 3-oxotetradecanoyl-acp => NADP + HMA  (cytosol)

9. Oleoyl-[acyl-carrier-protein] hydrolase (rxn06033), EC 2.3.1.85, 3.1.2.14
   H2O + hexadecanoyl-acp => H+ + Palmitate + ACP  (cytosol)

10. Palmitate:CoA ligase (AMP-forming) (rxn00947), EC 6.2.1.3
   ATP + CoA + H+ + Palmitate => PPi + AMP + Palmitoyl-CoA  (cytosol)

11. Oleoyl-[acyl-carrier-protein] hydrolase (rxn06251), EC 3.1.2.14
   H2O + Octadecenoyl-ACP => H+ + Oleate + ACP  (cytosol)

12. Dodecanoyl-[acyl-carrier-protein] hydrolase (rxn06556), EC 3.1.2.21, 3.1.2.14
   H2O + Dodecanoyl-ACP => H+ + ddca + ACP  (cytosol)

13. 3oxoacyl-acp reductase (c18:0) (rxn07577), EC 1.1.1.100
   NADPH + H+ + 3-Oxostearoyl-[acp] => NADP + 3-Hydroxystearoyl-[acp]  (cytosol)

14. fatty-acyl-ACP hydrolase (rxn08433), EC 3.1.2.14, 3.1.2.-
   H2O + Decanoyl-ACP => H+ + Decanoate + ACP  (cytosol)

15. fatty-acyl-ACP hydrolase (rxn08434), EC 3.1.2.14
   H2O + Myristoyl-ACP => H+ + Myristic acid + ACP  (cytosol)

16. fatty-acyl-ACP hydrolase (rxn08438), EC 3.1.2.14, 3.1.2.-
   H2O + Octanoyl-ACP => H+ + octanoate + ACP  (cytosol)

17. fatty-acyl-ACP hydrolase (rxn09456), EC 3.1.2.14
   H2O + Octadecanoyl-ACP => H+ + ocdca + ACP  (cytosol)